Pathway: Lipopolysaccharide biosynthesis - Aliarcobacter butzleri RM4018
KEGG pathway abu00540
Organism: Aliarcobacter butzleri RM4018 (Prokaryotes > Bacteria > Campylobacterota > Aliarcobacter)
Derived from the reference map by orthology, which does not show that the pathway is active here.
Class: Metabolism > Glycan biosynthesis and metabolism

KDO2-lipid A biosynthesis, Raetz pathway, LpxL-LpxM type (module M00060, partly present):
Step 1: UDP-N-acetyl-alpha-D-glucosamine => UDP-3-O-(3-hydroxytetradecanoyl)-N-acetylglucosamine. (3R)-3-Hydroxytetradecanoyl-[acyl-carrier protein] + UDP-N-acetyl-alpha-D-glucosamine <=> Acyl-carrier protein + UDP-3-O-(3-hydroxytetradecanoyl)-N-acetylglucosamine (R04567, EC 2.3.1.129). Catalysed by UDP-N-acetylglucosamine acyltransferase: lpxA (Abu_2215).
Step 2: UDP-3-O-(3-hydroxytetradecanoyl)-N-acetylglucosamine => UDP-3-O-(3-hydroxytetradecanoyl)-D-glucosamine. UDP-3-O-(3-hydroxytetradecanoyl)-N-acetylglucosamine + H2O <=> UDP-3-O-(3-hydroxytetradecanoyl)-D-glucosamine + Acetate (R04587, EC 3.5.1.108). Catalysed by UDP-3-O-[3-hydroxymyristoyl] N-acetylglucosamine deacetylase: lpxC (Abu_2039).
Step 3: UDP-3-O-(3-hydroxytetradecanoyl)-D-glucosamine => UDP-2,3-bis(3-hydroxytetradecanoyl)glucosamine. UDP-3-O-(3-hydroxytetradecanoyl)-D-glucosamine + (3R)-3-Hydroxytetradecanoyl-[acyl-carrier protein] <=> UDP-2,3-bis(3-hydroxytetradecanoyl)glucosamine + Acyl-carrier protein (R04550, EC 2.3.1.191). Catalysed by UDP-3-O-[3-hydroxymyristoyl] glucosamine N-acyltransferase: lpxD (Abu_1158).
Step 4: UDP-2,3-bis(3-hydroxytetradecanoyl)glucosamine => Lipid X. UDP-2,3-bis(3-hydroxytetradecanoyl)glucosamine + H2O <=> UMP + Lipid X (R04549, EC 3.6.1.54). Catalysed by UDP-2,3-diacylglucosamine hydrolase: Abu_0620.
Step 5: UDP-2,3-bis(3-hydroxytetradecanoyl)glucosamine + Lipid X => Lipid A disaccharide. UDP-2,3-bis(3-hydroxytetradecanoyl)glucosamine + Lipid X <=> UDP + Lipid A disaccharide (R04606, EC 2.4.1.182). Catalysed by lipid-A-disaccharide synthase: lpxB (Abu_2217).
Step 6: Lipid A disaccharide => 2,3,2'3'-Tetrakis(3-hydroxytetradecanoyl)-D-glucosaminyl-1,6-beta-D-glucosamine 1,4'-bisphosphate. ATP + Lipid A disaccharide <=> ADP + 2,3,2'3'-Tetrakis(3-hydroxytetradecanoyl)-D-glucosaminyl-1,6-beta-D-glucosamine 1,4'-bisphosphate (R04657, EC 2.7.1.130). Catalysed by tetraacyldisaccharide 4'-kinase: lpxK (Abu_1248).
Step 7: 2,3,2'3'-Tetrakis(3-hydroxytetradecanoyl)-D-glucosaminyl-1,6-beta-D-glucosamine 1,4'-bisphosphate => 3-Deoxy-D-manno-octulosonyl-lipid IV(A). 2,3,2'3'-Tetrakis(3-hydroxytetradecanoyl)-D-glucosaminyl-1,6-beta-D-glucosamine 1,4'-bisphosphate + CMP-3-deoxy-D-manno-octulosonate <=> 3-Deoxy-D-manno-octulosonyl-lipid IV(A) + CMP (R04658, EC 2.4.99.12). Catalysed by 3-deoxy-D-manno-octulosonic-acid transferase: kdtA (Abu_1976).
Step 8: 3-Deoxy-D-manno-octulosonyl-lipid IV(A) => KDO2-lipid IVA. 3-Deoxy-D-manno-octulosonyl-lipid IV(A) + CMP-3-deoxy-D-manno-octulosonate <=> KDO2-lipid IVA + CMP (R05074, EC 2.4.99.13). Catalysed by 3-deoxy-D-manno-octulosonic-acid transferase: kdtA.
Step 9: KDO2-lipid IVA => Lauroyl-KDO2-lipid IV(A). Dodecanoyl-[acyl-carrier protein] + KDO2-lipid IVA <=> Lauroyl-KDO2-lipid IV(A) + Acyl-carrier protein (R05146, EC 2.3.1.241). Catalysed by Kdo2-lipid IVA lauroyltransferase/acyltransferase: waaM (Abu_1821).
Step 10: Lauroyl-KDO2-lipid IV(A) => KDO2-lipid A. Reaction R05075. No gene is listed for this step.

Further reactions:
- 1-Dephospho-KDO2-lipid A => 1-PEtN-KDO2-lipid A. Phosphatidylethanolamine + 1-Dephospho-KDO2-lipid A <=> Diacylglycerol + 1-PEtN-KDO2-lipid A (R12202, EC 2.7.8.43). Catalysed by lipid A ethanolaminephosphotransferase: Abu_2318.
- KDO2-lipid A => KDO2-lipid A 1-(2-aminoethyl diphosphate). Phosphatidylethanolamine + KDO2-lipid A <=> Diacylglycerol + KDO2-lipid A 1-(2-aminoethyl diphosphate) (R11555, EC 2.7.8.43). Catalysed by lipid A ethanolaminephosphotransferase: Abu_2318.
- KDO2-lipid A 1-(2-aminoethyl diphosphate) => KDO2-lipid A 1,4'-bis(2-aminoethyl diphosphate). Phosphatidylethanolamine + KDO2-lipid A 1-(2-aminoethyl diphosphate) <=> Diacylglycerol + KDO2-lipid A 1,4'-bis(2-aminoethyl diphosphate) (R11557, EC 2.7.8.43). Catalysed by lipid A ethanolaminephosphotransferase: Abu_2318.
- Octadecanoyl-[acyl-carrier protein] + H. pylori KDO2-lipid IVA <=> Stearoyl-KDO2-lipid IVA + Acyl-carrier protein (R12193, EC 2.3.1.-). Catalysed by Kdo2-lipid IVA lauroyltransferase/acyltransferase: waaM.
- 3-Deoxy-D-manno-octulosonyl-lipid IV(A) + CMP-3-deoxy-D-manno-octulosonate <=> Di[3-deoxy-D-manno-octulosonyl]-lipid IV(A) + CMP (R06285, EC 2.4.99.13). Catalysed by 3-deoxy-D-manno-octulosonic-acid transferase: kdtA.

Other genes on the map:
- waaC (Abu_1822): lipopolysaccharide heptosyltransferase I [K02841; EC 2.4.99.23]
- waaF (Abu_1800): lipopolysaccharide heptosyltransferase II [K02843; EC 2.4.99.24]
- Abu_1814: O-antigen ligase [K02847; EC 2.4.99.26]
